# Chromatin organisation > epigenetic state regulation > RNA-directed DNA methylation (RdDM) pathway > RNA polymerase-IV branch (siRNA generation) > polymerase-IV-dependent siRNA polymerase *(RDR2)

Organism: Solanum tuberosum
Source: MapMan bin assignment (Mercator4 v7, UniTato)

Genes assigned to this bin (1):
- Soltu.DM.03G028080

Identifier: 11.5.1.1.1
Parent bin: Chromatin organisation > epigenetic state regulation > RNA-directed DNA methylation (RdDM) pathway > RNA polymerase-IV branch (siRNA generation)
